# AA65G00368 targets

Organism: Aethionema arabicum
Source: PlantRegMap
Method: promoter motif matches that lie in conserved elements or pass the FunTFBS conservation filter

Targets with a functional binding site (FunTFBS) (42):
AA21G00410 AA29G00261 AA29G00237 AA20G00069 AA27G00183 AA51G00033 AA39G00095 AA2G00149 AA53G01206 AA53G00942 AA30G00094 AA46G00025 AA26G00502 AA3G00133 AA60G00190 AA11G00015 AA87G00075 AA102G00205 AA44G00575 AA29G00227 AA31G00020 AA32G00207 AA4G00153 AA4G00151 AA223G00001
AA3G00044 AA26G00703 AA131G00005 AA32G00379 AA31G00602 AA22G00085 AA68G00049 AA26G00264 AA26G00671 AA347G00008 AA2G00148 AA39G00275 AA4G00261 AA38G00037 AA39G00276 AA39G00012 AA60G00168

Targets with a motif in a conserved element (323):
AA1006G00001, AA102G00033, AA102G00104, AA104G00005, AA105G00024, AA10G00067, AA10G00084, AA10G00171, AA10G00297, AA10G00477, AA10G00495, AA118G00057, AA118G00064, AA11G00066, AA11G00094, AA123G00027, AA123G00066, AA123G00096, AA123G00161, AA12G00012, AA12G00013, AA12G00026, AA12G00050, AA136G00002, AA139G00004,
AA13G00050, AA13G00081, AA14G00071, AA159G00002, AA15G00034, AA15G00112, AA15G00132, AA15G00158, AA169G00009, AA16G00072, AA16G00081, AA16G00084, AA17G00052, AA17G00086, AA18G00014, AA18G00101, AA18G00102, AA18G00112, AA18G00119, AA18G00196, AA18G00234, AA19G00062, AA19G00112, AA19G00113, AA19G00174,
AA19G00199, AA19G00200, AA19G00404, AA1G00095, AA1G00152, AA1G00153, AA210G00001, AA21G00002, AA21G00050, AA21G00051, AA21G00053, AA21G00061, AA21G00342, AA21G00407, AA21G00472, AA21G00497, AA21G00498, AA21G00499, AA21G00538, AA228G00018, AA22G00004, AA22G00072, AA231G00002, AA246G00008, AA25G00058,
AA25G00100, AA25G00101, AA26G00072, AA26G00076, AA26G00083, AA26G00123, AA26G00150, AA26G00273, AA26G00399, AA26G00430, AA26G00497, AA26G00567, AA26G00776, AA26G00783, AA27G00194, AA27G00204, AA27G00218, AA299G00002, AA29G00119, AA29G00154, AA29G00163, AA29G00226, AA29G00332, AA2G00044, AA304G00006,
AA30G00007, AA30G00068, AA30G00099, AA30G00100, AA30G00101, AA30G00107, AA30G00168, AA30G00182, AA30G00247, AA30G00257, AA30G00276, AA30G00365, AA30G00371, AA3165G00003, AA31G00023, AA31G00061, AA31G00062, AA31G00122, AA31G00173, AA31G00352, AA31G00356, AA31G00359, AA31G00364, AA31G00375, AA31G00459,
AA31G00473, AA31G00474, AA31G00477, AA31G00755, AA31G00764, AA31G00830, AA31G00885, AA324G00003, AA32G00128, AA32G00266, AA32G00316, AA32G00326, AA32G00405, AA32G00436, AA32G00464, AA32G00497, AA32G00524, AA32G00548, AA32G00603, AA32G00717, AA32G00719, AA32G00756, AA32G00835, AA32G00839, AA32G00991,
AA32G01064, AA32G01096, AA32G01121, AA32G01198, AA32G01220, AA33G00073, AA33G00085, AA33G00259, AA35G00038, AA35G00076, AA366G00002, AA36G00011, AA37G00052, AA38G00011, AA38G00091, AA38G00097, AA394G00010, AA394G00011, AA39G00204, AA39G00205, AA39G00226, AA39G00262, AA39G00283, AA39G00374, AA39G00554,
AA39G00781, AA3G00233, AA40G00236, AA40G00340, AA40G00341, AA40G00379, AA40G00400, AA40G00569, AA40G00621, AA41G00046, AA42G00045, AA43G00001, AA43G00002, AA43G00102, AA44G00016, AA44G00190, AA44G00223, AA44G00253, AA44G00255, AA44G00357, AA44G00493, AA44G00494, AA44G00495, AA46G00104, AA46G00105,
AA46G00117, AA46G00134, AA46G00192, AA47G00002, AA47G00003, AA4G00019, AA4G00021, AA4G00075, AA4G00139, AA4G00144, AA4G00161, AA4G00189, AA4G00241, AA4G00256, AA4G00257, AA4G00262, AA50G00063, AA50G00064, AA53G00023, AA53G00049, AA53G00254, AA53G00313, AA53G00314, AA53G00315, AA53G00316,
AA53G00383, AA53G00390, AA53G00616, AA53G00672, AA53G00724, AA53G00757, AA53G00825, AA53G00898, AA53G00913, AA53G01016, AA53G01054, AA53G01136, AA53G01294, AA53G01330, AA54G00004, AA54G00038, AA54G00043, AA54G00100, AA54G00199, AA54G00234, AA54G00250, AA54G00352, AA54G00356, AA54G00431, AA55G00009,
AA57G00025, AA57G00026, AA57G00101, AA57G00102, AA57G00211, AA57G00284, AA57G00335, AA57G00357, AA57G00472, AA57G00488, AA5G00002, AA5G00013, AA5G00072, AA5G00073, AA5G00153, AA5G00253, AA60G00001, AA60G00025, AA60G00238, AA61G00053, AA61G00062, AA61G00088, AA61G00160, AA61G00225, AA61G00234,
AA61G00561, AA63G00032, AA64G00022, AA65G00066, AA65G00253, AA65G00277, AA68G00053, AA6G00023, AA6G00033, AA6G00242, AA6G00266, AA6G00267, AA6G00329, AA6G00345, AA710G00002, AA75G00001, AA77G00025, AA77G00026, AA78G00037, AA78G00038, AA79G00014, AA7G00042, AA7G00052, AA7G00054, AA7G00089,
AA7G00090, AA7G00118, AA7G00144, AA81G00005, AA81G00067, AA85G00015, AA87G00074, AA87G00080, AA87G00082, AA87G00166, AA87G00221, AA87G00347, AA87G00376, AA89G00031, AA8G00011, AA8G00065, AA8G00298, AA92G00003, AA96G00024, AA993G00001, AA9G00037, AA9G00086, AA9G00131
